Organism: Trinickia dabaoshanensis. Proteins placed by automatic annotation (unreviewed entries).

Sub-pathway: UMP from uracil
Step 1 of 1: uracil phosphoribosyltransferase (EC 2.4.2.9). Genes: upp (C0Z18_15680, A0A2N7VNQ3)
  UMP + diphosphate = 5-phospho-alpha-D-ribose 1-diphosphate + uracil [RHEA:13017]

Pathway: UMP biosynthesis via salvage pathway (pyrimidine metabolism) in Trinickia dabaoshanensis.
